# Cell cycle organisation > mitosis and meiosis > chromatin condensation > condensin II complex > component CAP-H2

Organism: Avicennia marina
Source: MapMan bin assignment (PLAZA 5.0)

Genes assigned to this bin (1):
- MSTRG.24802

Identifier: 13.3.1.3.3
Parent bin: Cell cycle organisation > mitosis and meiosis > chromatin condensation > condensin II complex
